Organism: Eragrostis curvula
Source: MapMan bin assignment (PLAZA 5.0)

Genes assigned to this bin (4):
EJB05_15262, EJB05_15333, EJB05_40033, EJB05_52793

MapMan bin: RNA processing > pre-mRNA splicing > U2-type-intron-specific major spliceosome > U2 small nuclear ribonucleoprotein particle (snRNP) > pre-mRNA splicing factor (PHF5)
Identifier: 16.2.1.2.5
Parent bin: RNA processing > pre-mRNA splicing > U2-type-intron-specific major spliceosome > U2 small nuclear ribonucleoprotein particle (snRNP)
